Siroheme biosynthesis in Geoglobus ahangari

Class: Porphyrin-containing compound metabolism. Proteins placed by automatic annotation (unreviewed entries).

Sub-pathway: sirohydrochlorin from precorrin-2
Step 1 of 1: precorrin-2 dehydrogenase (EC 1.3.1.76). Genes: GAH_01503 (A0A0F7DBJ6)
  precorrin-2 + NAD(+) = sirohydrochlorin + NADH + 2 H(+) [RHEA:15613]
